MapMan bin: Cell wall organisation > pectin > xylogalacturonan > biosynthesis
Species: Coffea canephora
Database: MapMan bin assignment (PLAZA 5.0)
Identifier: 21.3.4.1
Parent bin: Cell wall organisation > pectin > xylogalacturonan
Child terms with annotated genes: Cell wall organisation > pectin > xylogalacturonan > biosynthesis > xylogalacturonan xylosyltransferase (7)

Cell wall organisation > pectin > xylogalacturonan > biosynthesis > xylogalacturonan xylosyltransferase (7):
Cc05_g01800 Cc06_g07940 Cc06_g04950 Cc02_g31440 Cc05_g01820 Cc02_g11610 Cc08_g00440
